Organism: Tarenaya hassleriana
Source: MapMan bin assignment (PLAZA 5.0)

Genes assigned to this bin (2):
- THA.LOC104824128
- THA.LOC104805083

MapMan bin: Multi-process regulation > phosphatidylinositol and inositol phosphate system > biosynthesis > phosphatidylinositol kinase activities > phosphatidylinositol 3,5-bisphosphate biosynthesis scaffold protein (VAC14)
Identifier: 27.5.1.4.5
Parent bin: Multi-process regulation > phosphatidylinositol and inositol phosphate system > biosynthesis > phosphatidylinositol kinase activities
